Carbapenem biosynthesis - Pirellula staleyi
KEGG pathway psl00332
Organism: Pirellula staleyi (Prokaryotes > Bacteria > Planctomycetota > Pirellula)
The steps and any description are KEGG's general ones. This genome's genes are matched to them by orthology.
Class: Metabolism > Biosynthesis of other secondary metabolites

Reactions:
  L-Glutamate => L-Glutamyl 5-phosphate. ATP + L-Glutamate <=> ADP + L-Glutamyl 5-phosphate (R00239, EC 2.7.2.11). Catalysed by glutamate 5-kinase: Psta_0520.
  L-Glutamyl 5-phosphate => L-Glutamate 5-semialdehyde. L-Glutamate 5-semialdehyde + Orthophosphate + NADP+ <=> L-Glutamyl 5-phosphate + NADPH + H+ (R03313, EC 1.2.1.41). Catalysed by glutamate-5-semialdehyde dehydrogenase: Psta_3777.
